L-lysine degradation via saccharopine pathway in Cyclobacterium amurskyense

Class: Amino-acid degradation. Proteins placed by automatic annotation (unreviewed entries).

Sub-pathway: glutaryl-CoA from L-lysine
Step 6 of 6: dihydrolipoyllysine-residue succinyltransferase (EC 2.3.1.61). Genes: CA2015_2428 (A0A0H4PBL6)
  N(6)-[(R)-dihydrolipoyl]-L-lysyl-[protein] + succinyl-CoA = N(6)-[(R)-S(8)-succinyldihydrolipoyl]-L-lysyl-[protein] + CoA [RHEA:15213]
